Pathway: Vitamin B6 metabolism - Glutamicibacter creatinolyticus
KEGG pathway gcr00750
Organism: Glutamicibacter creatinolyticus (Prokaryotes > Bacteria > Actinomycetota > Glutamicibacter)
Derived from the reference map by orthology, which does not show that the pathway is active here.
Class: Metabolism > Metabolism of cofactors and vitamins

## Reactions
- 2-Oxo-3-hydroxy-4-phosphobutanoate <=> O-Phospho-4-hydroxy-L-threonine. O-Phospho-4-hydroxy-L-threonine + 2-Oxoglutarate <=> 2-Oxo-3-hydroxy-4-phosphobutanoate + L-Glutamate (R05085, EC 2.6.1.52). Catalysed by phosphoserine aminotransferase: serC (GcLGCM259_0464).
- D-Ribose 5-phosphate + D-Glyceraldehyde 3-phosphate + L-Glutamine => Pyridoxal phosphate. D-Ribose 5-phosphate + D-Glyceraldehyde 3-phosphate + L-Glutamine <=> Pyridoxal phosphate + L-Glutamate + 3 H2O + Orthophosphate (R10089, EC 4.3.3.6). Catalysed by pyridoxal 5'-phosphate synthase pdxS subunit: pdxS (GcLGCM259_1525); pyridoxal 5'-phosphate synthase pdxT subunit: pdxT (GcLGCM259_1518).
- O-Phospho-4-hydroxy-L-threonine => 4-Hydroxy-L-threonine. O-Phospho-4-hydroxy-L-threonine + H2O <=> 4-Hydroxy-L-threonine + Orthophosphate (R05086, EC 4.2.3.1). Catalysed by threonine synthase: GcLGCM259_1034.
- Pyridoxal => Pyridoxal phosphate. ATP + Pyridoxal <=> ADP + Pyridoxal phosphate (R00174, EC 2.7.1.35). Catalysed by pyridoxine kinase: GcLGCM259_0313, pdxK (GcLGCM259_1553).
- Pyridoxine => Pyridoxine phosphate. ATP + Pyridoxine <=> ADP + Pyridoxine phosphate (R01909, EC 2.7.1.35). Catalysed by pyridoxine kinase: GcLGCM259_0313, pdxK.
- Pyridoxamine => Pyridoxamine phosphate. ATP + Pyridoxamine <=> ADP + Pyridoxamine phosphate (R02493, EC 2.7.1.35). Catalysed by pyridoxine kinase: GcLGCM259_0313, pdxK.

## Modules complete in this genome
- Pyridoxal phosphate biosynthesis, R5P + glyceraldehyde-3P + glutamine => pyridoxal-P (M00916)
